# Phosphonate and phosphinate metabolism - Thrips palmi (melon thrips)
KEGG pathway tpal00440
Organism: Thrips palmi (melon thrips) (Eukaryotes > Animals > Insects > other Insecta)
The steps and any description are KEGG's general ones. This genome's genes are matched to them by orthology.
Class: Metabolism > Metabolism of other amino acids

Reactions:
* 2-Aminoethylphosphonate => CMP-2-aminoethylphosphonate. CTP + 2-Aminoethylphosphonate <=> Diphosphate + CMP-2-aminoethylphosphonate (R04247, EC 2.7.7.14). Catalysed by ethanolamine-phosphate cytidylyltransferase: Pect (117650218).
* CMP-2-aminoethylphosphonate => Diacylglyceryl-2-aminoethylphosphonate. CMP-2-aminoethylphosphonate + 1,2-Diacyl-sn-glycerol <=> CMP + Diacylglyceryl-2-aminoethylphosphonate (R04920, EC 2.7.8.1). Catalysed by ethanolaminephosphotransferase: bbc (117643082), 117645653.
* N-Trimethyl-2-aminoethylphosphonate => CMP-N-trimethyl-2-aminoethylphosphonate. CTP + N-Trimethyl-2-aminoethylphosphonate <=> Diphosphate + CMP-N-trimethyl-2-aminoethylphosphonate (R02590, EC 2.7.7.15). Catalysed by choline-phosphate cytidylyltransferase: 117643421, 117650106.
